Organism: Vanilla planifolia
Source: MapMan bin assignment (PLAZA 5.0)

Genes assigned to this bin (1):
- HPP92_023226

MapMan bin: RNA processing > pre-mRNA splicing > spliceosome-associated non-snRNP MOS4-associated complex (MAC) > core components > component PRL1/MAC2
Identifier: 16.2.5.1.3
Parent bin: RNA processing > pre-mRNA splicing > spliceosome-associated non-snRNP MOS4-associated complex (MAC) > core components
